Arginine biosynthesis - Citrobacter pasteurii
KEGG pathway cpar00220
Organism: Citrobacter pasteurii (Prokaryotes > Bacteria > Enterobacteria > Citrobacter)
Projected from a reference pathway through KEGG orthologs, so not all of it need apply to this organism.
Class: Metabolism > Amino acid metabolism

[Ornithine biosynthesis, glutamate => ornithine (module M00028, complete in this genome)]
(1) L-Glutamate => N-Acetyl-L-glutamate. Acetyl-CoA + L-Glutamate <=> CoA + N-Acetyl-L-glutamate (R00259, EC 2.3.1.1). Catalysed by amino-acid N-acetyltransferase: CUC49_14540.
(2) N-Acetyl-L-glutamate => N-Acetyl-L-glutamate 5-phosphate. ATP + N-Acetyl-L-glutamate <=> ADP + N-Acetyl-L-glutamate 5-phosphate (R02649, EC 2.7.2.8). Catalysed by acetylglutamate kinase: argB (CUC49_20415).
(3) N-Acetyl-L-glutamate 5-phosphate => N-Acetyl-L-glutamate 5-semialdehyde. N-Acetyl-L-glutamate 5-semialdehyde + Orthophosphate + NADP+ <=> N-Acetyl-L-glutamate 5-phosphate + NADPH + H+ (R03443, EC 1.2.1.38). Catalysed by N-acetyl-gamma-glutamyl-phosphate reductase: CUC49_20410.
(4) N-Acetyl-L-glutamate 5-semialdehyde => N-Acetylornithine. N-Acetylornithine + 2-Oxoglutarate <=> N-Acetyl-L-glutamate 5-semialdehyde + L-Glutamate (R02283, EC 2.6.1.11). Catalysed by acetylornithine/N-succinyldiaminopimelate aminotransferase: CUC49_17405.
(5) N-Acetylornithine => L-Ornithine. N-Acetylornithine + H2O <=> Acetate + L-Ornithine (R00669, EC 3.5.1.16). Catalysed by acetylornithine deacetylase: CUC49_20405.

[Arginine biosynthesis, ornithine => arginine (module M00844, complete in this genome)]
(1) Carbamoyl phosphate + L-Ornithine => L-Citrulline. Carbamoyl phosphate + L-Ornithine <=> Orthophosphate + L-Citrulline (R01398, EC 2.1.3.3). Catalysed by ornithine carbamoyltransferase: argF (CUC49_22165), argF (CUC49_22190).
(2) L-Citrulline + L-Aspartate => N-(L-Arginino)succinate. ATP + L-Citrulline + L-Aspartate <=> AMP + Diphosphate + N-(L-Arginino)succinate (R01954, EC 6.3.4.5). Catalysed by argininosuccinate synthase: CUC49_16430.
(3) N-(L-Arginino)succinate => L-Arginine + Fumarate. N-(L-Arginino)succinate <=> Fumarate + L-Arginine (R01086, EC 4.3.2.1). Catalysed by argininosuccinate lyase: CUC49_20420.

[Ornithine-ammonia cycle (module M00978, partly present)]
(1) Ammonia => L-Glutamine. ATP + L-Glutamate + Ammonia <=> ADP + Orthophosphate + L-Glutamine (R00253, EC 6.3.1.2). Catalysed by glutamine synthetase: glnA (CUC49_19930).
(2) L-Glutamine => Carbamoyl phosphate. 2 ATP + L-Glutamine + HCO3- + H2O <=> 2 ADP + Orthophosphate + L-Glutamate + Carbamoyl phosphate (R00575, EC 6.3.5.5). Catalysed by carbamoyl-phosphate synthase large subunit: carB (CUC49_00160); carbamoyl-phosphate synthase small subunit: CUC49_00155.
(3) Carbamoyl phosphate => L-Citrulline. Reaction R01398 (argF), as in step 1 of module M00844.
(4) L-Citrulline => N-(L-Arginino)succinate. Reaction R01954 (CUC49_16430), as in step 2 of module M00844.
(5) N-(L-Arginino)succinate => L-Arginine. Reaction R01086 (CUC49_20420), as in step 3 of module M00844.
(6) L-Arginine => CO2 + Ammonia. Reaction R13308. No gene is listed for this step.

[Further reactions]
- N-Acetyl-L-citrulline => L-Citrulline. N-Acetyl-L-citrulline + H2O <=> Acetate + L-Citrulline (R09107, EC 3.5.1.16). Catalysed by acetylornithine deacetylase: CUC49_20405.
- L-Arginine => L-Ornithine + Urea. L-Arginine + H2O <=> L-Ornithine + Urea (R00551, EC 3.5.3.1). Catalysed by arginase: CUC49_08710.
- L-Glutamate <=> Ammonia. L-Glutamate + NAD+ + H2O <=> 2-Oxoglutarate + Ammonia + NADH + H+ (R00243, EC 1.4.1.3). Catalysed by glutamate dehydrogenase (NAD(P)+): CUC49_09290.
- Ammonia <=> Carbamoyl phosphate. ATP + Ammonia + HCO3- <=> ADP + Carbamoyl phosphate + H2O (R00150, EC 2.7.2.2). Catalysed by carbamate kinase: CUC49_14730, arcC (CUC49_22170).
- L-Glutamate <=> Ammonia. L-Glutamate + NADP+ + H2O <=> 2-Oxoglutarate + Ammonia + NADPH + H+ (R00248, EC 1.4.1.3, 1.4.1.4). Catalysed by glutamate dehydrogenase (NAD(P)+): CUC49_09290; glutamate dehydrogenase (NADP+): CUC49_06250.
- L-Arginine <=> L-Citrulline. L-Arginine + H2O <=> L-Citrulline + Ammonia (R00552, EC 3.5.3.6). Catalysed by arginine deiminase: arcA (CUC49_22175).
- L-Glutamine => Ammonia. L-Glutamine + H2O <=> L-Glutamate + Ammonia (R00256, EC 3.5.1.2, 6.3.5.5). Catalysed by glutaminase: CUC49_03380, CUC49_07790; carbamoyl-phosphate synthase large subunit: carB; carbamoyl-phosphate synthase small subunit: CUC49_00155.
- Urea => Ammonia + HCO3-. Urea + 2 H2O <=> HCO3- + 2 Ammonia (R13420, EC 3.5.1.5). Catalysed by urease subunit alpha: ureC (CUC49_15850); urease subunit beta: CUC49_15845; urease subunit gamma: CUC49_15840.
- 2-Oxoglutarate => L-Glutamate. L-Alanine + 2-Oxoglutarate <=> Pyruvate + L-Glutamate (R00258, EC 2.6.1.2). Catalysed by alanine-synthesizing transaminase: CUC49_11945.
- 2-Oxoglutarate => L-Glutamate. L-Aspartate + 2-Oxoglutarate <=> Oxaloacetate + L-Glutamate (R00355, EC 2.6.1.1). Catalysed by aspartate aminotransferase: CUC49_04375.

[Modules complete in this genome]
- Ornithine biosynthesis, glutamate => ornithine (M00028)
- Arginine biosynthesis, ornithine => arginine (M00844)
